# D-Amino acid metabolism - Chitinophaga caeni
KEGG pathway cbae00470
Organism: Chitinophaga caeni (Prokaryotes > Bacteria > Bacteroidota > Chitinophaga)
Derived from the reference map by orthology, which does not show that the pathway is active here.
Class: Metabolism > Metabolism of other amino acids

[Reactions]
* L-Alanine <=> D-Alanine (R00401, EC 5.1.1.1). Catalysed by Alr-MurF fusion protein: COR50_07470.
* D-Alanine => D-Alanyl-D-alanine. ATP + 2 D-Alanine <=> ADP + Orthophosphate + D-Alanyl-D-alanine (R01150, EC 6.3.2.4). Catalysed by D-alanine-D-alanine ligase: COR50_13430.
* D-Glutamine => D-Glutamate. D-Glutamine + H2O <=> D-Glutamate + Ammonia (R01579, EC 3.5.1.2). Catalysed by phosphoribosylformylglycinamidine synthase subunit PurQ / glutaminase: COR50_08070.
* D-Glutamate => UDP-N-acetylmuramoyl-L-alanyl-D-glutamate. ATP + UDP-N-acetylmuramoyl-L-alanine + D-Glutamate <=> ADP + Orthophosphate + UDP-N-acetylmuramoyl-L-alanyl-D-glutamate (R02783, EC 6.3.2.9). Catalysed by UDP-N-acetylmuramoylalanine--D-glutamate ligase: murD (COR50_08900).
* N-Acetyl-D-glutamate <=> N-Acetyl-L-glutamate (R13097, EC 5.1.1.25). Catalysed by L-Ala-D/L-Glu epimerase / N-acetyl-D-glutamate racemase: COR50_12765.
* L-Glutamate <=> D-Glutamate (R00260, EC 5.1.1.3). Catalysed by glutamate racemase: murI (COR50_18715).
* LL-2,6-Diaminoheptanedioate <=> meso-2,6-Diaminoheptanedioate (R02735, EC 5.1.1.7). Catalysed by diaminopimelate epimerase: COR50_18550.
* meso-2,6-Diaminoheptanedioate => L-Lysine. meso-2,6-Diaminoheptanedioate <=> L-Lysine + CO2 (R00451, EC 4.1.1.20). Catalysed by diaminopimelate decarboxylase: lysA (COR50_08230).
